Membrane Lipid Metabolism in Pseudaminobacter manganicus JH 7
Subsystem of EMBL GEMs Pseudaminobacter manganicus JH 7, a genome-scale metabolic model of Pseudaminobacter manganicus JH 7. It holds 57 reactions and 33 genes.
The model file names no subsystems; reactions are grouped by the subsystem or pathway that their identifiers have in BiGG, VMH, KEGG or MetaCyc, so a group may be only a fragment of its pathway.

1. Acetyl-CoA acyltransferase (hexadecanoyl-CoA), (r) (ACACT8r)
   3-Oxooctadecanoyl-CoA + CoA <-> Acetyl-CoA + Palmitoyl-CoA (n-C16:0CoA)  (cytosol)
   Genes: WP_080921362.1

2. Acetyl-CoA C-acetyltransferase (ACACT1r), EC 2.3.1.9
   2 Acetyl-CoA <-> Acetoacetyl-CoA + CoA  (cytosol)
   Genes: WP_080920007.1 or WP_080920142.1 or WP_080921362.1

3. 3-hydroxyacyl-CoA dehydrogenase (acetoacetyl-CoA) (HACD1), EC 1.1.1.35
   Acetoacetyl-CoA + H+ + NADH <-> (S)-3-Hydroxybutanoyl-CoA + NAD+  (cytosol)
   Genes: WP_080919247.1 or WP_080919749.1

4. 3-hydroxyacyl-CoA dehydratase (3-hydroxybutanoyl-CoA) (ECOAH1), EC 4.2.1.55
   (S)-3-Hydroxybutanoyl-CoA <-> Crotonoyl-CoA + H2O  (cytosol)
   Genes: WP_080919233.1 or WP_080919237.1 or WP_080920334.1 or WP_080921621.1

5. Acyl-CoA dehydrogenase (butanoyl-CoA) (ACOAD1f), EC 1.3.99.3
   Butanoyl-CoA + FAD <-> Crotonoyl-CoA + FADH2  (cytosol)
   Genes: WP_080917766.1 or WP_080919912.1 or WP_080921363.1 or WP_080921832.1

6. 3-hydroxyacyl-CoA dehydrogenase (acetoacetyl-CoA) (HACD1i), EC 1.1.1.35
   (S)-3-Hydroxybutanoyl-CoA + NAD+ -> Acetoacetyl-CoA + H+ + NADH  (cytosol)
   Genes: WP_080920724.1

7. Acetyl-CoA C-acyltransferase (butanoyl-CoA) (r) (ACACT2r), EC 2.3.1.9
   Acetyl-CoA + Butanoyl-CoA <-> 3-Oxohexanoyl-CoA + CoA  (cytosol)
   Genes: WP_080921362.1

8. 3-hydroxyacyl-CoA dehydrogenase (3-oxohexanoyl-CoA) (HACD2), EC 1.1.1.35
   3-Oxohexanoyl-CoA + H+ + NADH <-> (S)-3-Hydroxyhexanoyl-CoA + NAD+  (cytosol)
   Genes: WP_080919247.1 or WP_080919749.1

9. 3-hydroxyacyl-CoA dehydratase (3-hydroxyhexanoyl-CoA) (ECOAH2), EC 4.2.1.74
   (S)-3-Hydroxyhexanoyl-CoA <-> H2O + Trans-Hex-2-enoyl-CoA  (cytosol)
   Genes: WP_080919237.1 or WP_080920334.1 or WP_080921621.1

10. Acyl-CoA dehydrogenase (hexanoyl-CoA) (ACOAD2f), EC 1.3.99.3
   FAD + Hexanoyl-CoA (n-C6:0CoA) <-> FADH2 + Trans-Hex-2-enoyl-CoA  (cytosol)
   Genes: WP_080917766.1 or WP_080919912.1 or WP_080921363.1 or WP_080921832.1

11. 3-hydroxyacyl-CoA dehydrogenase (3-oxohexanoyl-CoA) (HACD2i), EC 1.1.1.35
   (S)-3-Hydroxyhexanoyl-CoA + NAD+ -> 3-Oxohexanoyl-CoA + H+ + NADH  (cytosol)
   Genes: WP_080920724.1

12. Acetyl-CoA C-acyltransferase (hexanoyl-CoA) (r) (ACACT3r), EC 2.3.1.9
   Acetyl-CoA + Hexanoyl-CoA (n-C6:0CoA) <-> 3-Oxooctanoyl-CoA + CoA  (cytosol)
   Genes: WP_080921362.1

13. 3-hydroxyacyl-CoA dehydrogenase (3-oxooctanoyl-CoA) (HACD3), EC 1.1.1.35
   3-Oxooctanoyl-CoA + H+ + NADH <-> (S)-3-Hydroxyoctanoyl-CoA + NAD+  (cytosol)
   Genes: WP_080919247.1 or WP_080919749.1

14. 3-hydroxyacyl-CoA dehydratase (3-hydroxyoctanoyl-CoA) (ECOAH3), EC 4.2.1.74
   (S)-3-Hydroxyoctanoyl-CoA <-> H2O + Trans-Oct-2-enoyl-CoA  (cytosol)
   Genes: WP_080919237.1 or WP_080920334.1 or WP_080921621.1

15. Acyl-CoA dehydrogenase (octanoyl-CoA) (ACOAD3f), EC 1.3.99.3
   FAD + Octanoyl-CoA (n-C8:0CoA) <-> FADH2 + Trans-Oct-2-enoyl-CoA  (cytosol)
   Genes: WP_080919912.1 or WP_080921363.1 or WP_080921832.1

16. 3-hydroxyacyl-CoA dehydrogenase (3-oxooctanoyl-CoA) (HACD3i), EC 1.1.1.35
   (S)-3-Hydroxyoctanoyl-CoA + NAD+ -> 3-Oxooctanoyl-CoA + H+ + NADH  (cytosol)
   Genes: WP_080920724.1

17. Acetyl-CoA C-acyltransferase (octanoyl-CoA) (r) (ACACT4r), EC 2.3.1.9
   Acetyl-CoA + Octanoyl-CoA (n-C8:0CoA) <-> 3-Oxodecanoyl-CoA + CoA  (cytosol)
   Genes: WP_080921362.1

18. 3-hydroxyacyl-CoA dehydrogenase (3-oxodecanoyl-CoA) (HACD4), EC 1.1.1.35
   3-Oxodecanoyl-CoA + H+ + NADH <-> (S)-3-Hydroxydecanoyl-CoA + NAD+  (cytosol)
   Genes: WP_080919247.1 or WP_080919749.1

19. 3-hydroxyacyl-CoA dehydratase (3-hydroxydecanoyl-CoA) (ECOAH4), EC 4.2.1.74
   (S)-3-Hydroxydecanoyl-CoA <-> Trans-Dec-2-enoyl-CoA + H2O  (cytosol)
   Genes: WP_080919237.1 or WP_080920334.1 or WP_080921621.1

20. Acyl-CoA dehydrogenase (decanoyl-CoA) (ACOAD4f), EC 1.3.99.3
   Decanoyl-CoA (n-C10:0CoA) + FAD <-> Trans-Dec-2-enoyl-CoA + FADH2  (cytosol)
   Genes: WP_080919912.1 or WP_080921363.1 or WP_080921832.1

21. 3-hydroxyacyl-CoA dehydrogenase (3-oxodecanoyl-CoA) (HACD4i), EC 1.1.1.35
   (S)-3-Hydroxydecanoyl-CoA + NAD+ -> 3-Oxodecanoyl-CoA + H+ + NADH  (cytosol)
   Genes: WP_080920724.1

22. Acetyl-CoA C-acyltransferase (dodecanoyl-CoA) (r) (ACACT6r), EC 2.3.1.9
   Acetyl-CoA + Dodecanoyl-CoA (n-C12:0CoA) <-> 3-Oxotetradecanoyl-CoA + CoA  (cytosol)
   Genes: WP_080921362.1

23. 3-hydroxyacyl-CoA dehydrogenase (3-oxotetradecanoyl-CoA) (HACD6), EC 1.1.1.35
   3-Oxotetradecanoyl-CoA + H+ + NADH <-> (S)-3-Hydroxytetradecanoyl-CoA + NAD+  (cytosol)
   Genes: WP_080919247.1 or WP_080919749.1

24. 3-hydroxyacyl-CoA dehydratase (3-hydroxytetradecanoyl-CoA) (ECOAH6), EC 4.2.1.74
   (S)-3-Hydroxytetradecanoyl-CoA <-> H2O + Trans-Tetradec-2-enoyl-CoA  (cytosol)
   Genes: WP_080919237.1 or WP_080920334.1 or WP_080921621.1

25. Acyl-CoA dehydrogenase (tetradecanoyl-CoA) (ACOAD6f), EC 1.3.99.3
   FAD + Tetradecanoyl-CoA (n-C14:0CoA) <-> FADH2 + Trans-Tetradec-2-enoyl-CoA  (cytosol)
   Genes: WP_080919912.1 or WP_080921363.1 or WP_080921832.1

26. 3-cis-2-trans-enoyl-CoA isomerase (CTECOAI6), EC 5.3.3.8
   Tetradecenoyl-CoA (n-C14:1CoA) <-> Trans-Tetradec-2-enoyl-CoA  (cytosol)
   Genes: WP_080919237.1 or WP_080921621.1

27. 3-hydroxyacyl-CoA dehydrogenase (3-oxotetradecanoyl-CoA) (HACD6i), EC 1.1.1.35
   (S)-3-Hydroxytetradecanoyl-CoA + NAD+ -> 3-Oxotetradecanoyl-CoA + H+ + NADH  (cytosol)
   Genes: WP_080920724.1

28. Acetyl-CoA C-acyltransferase (tetradecanoyl-CoA) (r) (ACACT7r), EC 2.3.1.9
   Acetyl-CoA + Tetradecanoyl-CoA (n-C14:0CoA) <-> 3-Oxohexadecanoyl-CoA + CoA  (cytosol)
   Genes: WP_080921362.1

29. 3-hydroxyacyl-CoA dehydrogenase (3-oxohexadecanoyl-CoA) (HACD7), EC 1.1.1.35
   3-Oxohexadecanoyl-CoA + H+ + NADH <-> (S)-3-Hydroxyhexadecanoyl-CoA + NAD+  (cytosol)
   Genes: WP_080919247.1 or WP_080919749.1

30. 3-hydroxyacyl-CoA dehydratase (3-hydroxyhexadecanoyl-CoA) (ECOAH7), EC 4.2.1.74
   (S)-3-Hydroxyhexadecanoyl-CoA <-> H2O + Trans-Hexadec-2-enoyl-CoA  (cytosol)
   Genes: WP_080919237.1 or WP_080920334.1 or WP_080921621.1

31. Acyl-CoA dehydrogenase (hexadecanoyl-CoA) (ACOAD7f), EC 1.3.99.3
   FAD + Palmitoyl-CoA (n-C16:0CoA) <-> FADH2 + Trans-Hexadec-2-enoyl-CoA  (cytosol)
   Genes: WP_080919912.1 or WP_080921363.1 or WP_080921832.1

32. 3-cis-2-trans-enoyl-CoA isomerase (CTECOAI7), EC 5.3.3.8
   Hexadecenoyl-CoA (n-C16:1CoA) <-> Trans-Hexadec-2-enoyl-CoA  (cytosol)
   Genes: WP_080919237.1 or WP_080921621.1

33. 3-hydroxyacyl-CoA dehydrogenase (3-oxohexadecanoyl-CoA) (HACD7i), EC 1.1.1.35
   (S)-3-Hydroxyhexadecanoyl-CoA + NAD+ -> 3-Oxohexadecanoyl-CoA + H+ + NADH  (cytosol)
   Genes: WP_080920724.1

34. Acetyl-CoA carboxylase (ACCOAC), EC 6.4.1.2
   Acetyl-CoA + ATP + Bicarbonate -> ADP + H+ + Malonyl-CoA + Phosphate  (cytosol)
   Genes: WP_080918916.1 or (WP_080918588.1 and WP_080918589.1 and WP_080918893.1 and WP_080920135.1)

35. Malonyl-CoA-ACP transacylase (MCOATA), EC 2.3.1.86
   Acyl carrier protein + Malonyl-CoA <-> CoA + Malonyl-[acyl-carrier protein]  (cytosol)
   Genes: WP_080919384.1 or (WP_006203723.1 and WP_080919384.1)

36. Fatty acid biosynthesis (n-C12:0) (C120SN)
   Acetoacetyl-ACP + 14 H+ + 4 Malonyl-[acyl-carrier protein] + 10 NADPH -> 4 Acyl carrier protein + 4 CO2 + Dodecanoyl-ACP (n-C12:0ACP) + 5 H2O + 10 NADP+  (cytosol)
   Genes: (WP_080919385.1 and WP_080919386.1 and WP_080920344.1 and WP_080920346.1) or (WP_080919385.1 and WP_080919386.1 and WP_080920346.1 and WP_080921804.1) or (WP_080919385.1 and WP_080920344.1 and WP_080920345.1 and WP_080920346.1) or (WP_080919385.1 and WP_080920345.1 and WP_080920346.1 and WP_080921804.1)

37. Acetyl-CoA ACP transacylase (ACOATA), EC 2.3.1.86
   Acyl carrier protein + Acetyl-CoA <-> Acetyl-ACP + CoA  (cytosol)
   Genes: WP_080917820.1 or WP_080919386.1 or WP_080920345.1 or (WP_006203723.1 and WP_080917820.1)

38. Beta-ketoacyl-ACP synthase (KAS14), EC 2.3.1.86
   Acetyl-ACP + H+ + Malonyl-[acyl-carrier protein] -> Acyl carrier protein + Acetoacetyl-ACP + CO2  (cytosol)
   Genes: WP_080917777.1 or WP_080917820.1 or WP_080919386.1 or WP_080920345.1

39. Fatty acid biosynthesis (n-C14:0) (C140SN)
   Acetoacetyl-ACP + 17 H+ + 5 Malonyl-[acyl-carrier protein] + 12 NADPH -> 5 Acyl carrier protein + 5 CO2 + 6 H2O + Myristoyl-ACP (n-C14:0ACP) + 12 NADP+  (cytosol)
   Genes: (WP_080917777.1 and WP_080918004.1 and WP_080920300.1 and WP_080921804.1) or (WP_080919385.1 and WP_080919386.1 and WP_080920344.1 and WP_080920346.1) or (WP_080919385.1 and WP_080919386.1 and WP_080920346.1 and WP_080921804.1) or (WP_080919385.1 and WP_080920344.1 and WP_080920345.1 and WP_080920346.1) or (WP_080919385.1 and WP_080920345.1 and WP_080920346.1 and WP_080921804.1)

40. Fatty acid biosynthesis (n-C14:1) (C141SN)
   Acetoacetyl-ACP + 16 H+ + 5 Malonyl-[acyl-carrier protein] + 11 NADPH -> 5 Acyl carrier protein + 5 CO2 + 6 H2O + 11 NADP+ + Cis-tetradec-7-enoyl-[acyl-carrier protein] (n-C14:1)  (cytosol)
   Genes: WP_080919385.1 and WP_080920344.1 and WP_080920345.1 and WP_080920346.1 and WP_080921804.1

41. Fatty acid biosynthesis (n-C16:0) (C160SN)
   Acetoacetyl-ACP + 20 H+ + 6 Malonyl-[acyl-carrier protein] + 14 NADPH -> 6 Acyl carrier protein + 6 CO2 + 7 H2O + 14 NADP+ + Palmitoyl-ACP (n-C16:0ACP)  (cytosol)
   Genes: (WP_080917777.1 and WP_080918004.1 and WP_080920300.1 and WP_080921804.1) or (WP_080919385.1 and WP_080919386.1 and WP_080920344.1 and WP_080920346.1) or (WP_080919385.1 and WP_080919386.1 and WP_080920346.1 and WP_080921804.1) or (WP_080919385.1 and WP_080920344.1 and WP_080920345.1 and WP_080920346.1) or (WP_080919385.1 and WP_080920345.1 and WP_080920346.1 and WP_080921804.1)

42. Fatty acid biosynthesis (n-C16:1) (C161SN)
   Acetoacetyl-ACP + 19 H+ + 6 Malonyl-[acyl-carrier protein] + 13 NADPH -> 6 Acyl carrier protein + 6 CO2 + 7 H2O + Cis-hexadec-9-enoyl-[acyl-carrier protein] (n-C16:1) + 13 NADP+  (cytosol)
   Genes: WP_080919385.1 and WP_080920344.1 and WP_080920345.1 and WP_080920346.1 and WP_080921804.1

43. Fatty acid biosynthesis (n-C18:1) (C181SN)
   Acetoacetyl-ACP + 22 H+ + 7 Malonyl-[acyl-carrier protein] + 15 NADPH -> 7 Acyl carrier protein + 7 CO2 + 8 H2O + 15 NADP+ + Cis-octadec-11-enoyl-[acyl-carrier protein] (n-C18:1)  (cytosol)
   Genes: (WP_080917777.1 and WP_080918004.1 and WP_080920300.1 and WP_080921804.1) or (WP_080919385.1 and WP_080919386.1 and WP_080920344.1 and WP_080920345.1 and WP_080920346.1 and WP_080921804.1)

44. 3-hydroxy-myristoyl-ACP synthesis (KAS16)
   Dodecanoyl-ACP (n-C12:0ACP) + 2 H+ + Malonyl-[acyl-carrier protein] + NADPH -> (R)-3-Hydroxytetradecanoyl-[acyl-carrier protein] + Acyl carrier protein + CO2 + NADP+  (cytosol)
   Genes: (WP_080919385.1 and WP_080919386.1) or (WP_080919385.1 and WP_080920345.1)

45. Beta-ketoacyl-ACP synthase (2) (KAS15), EC 2.3.1.180
   Acetyl-CoA + H+ + Malonyl-[acyl-carrier protein] -> Acetoacetyl-ACP + CO2 + CoA  (cytosol)
   Genes: WP_080917820.1 or WP_080919386.1

46. Malonyl-ACP decarboxylase (MACPD), EC 4.1.1.87
   H+ + Malonyl-[acyl-carrier protein] -> Acetyl-ACP + CO2  (cytosol)
   Genes: WP_080917820.1 or WP_080919386.1 or WP_080920345.1 or WP_080921422.1

47. Acyl-CoA dehydrogenase (dodecanoyl-CoA) (ACOAD5f), EC 1.3.99.3
   Dodecanoyl-CoA (n-C12:0CoA) + FAD -> Trans-Dodec-2-enoyl-CoA + FADH2  (cytosol)
   Genes: WP_080919912.1 or WP_080921363.1 or WP_080921832.1

48. 3-hydroxyacyl-CoA dehydratase (3-hydroxydodecanoyl-CoA) (ECOAH5), EC 4.2.1.74
   (S)-3-Hydroxydodecanoyl-CoA <-> Trans-Dodec-2-enoyl-CoA + H2O  (cytosol)
   Genes: WP_080919237.1 or WP_080920334.1 or WP_080921621.1

49. Acyl-CoA dehydrogenase (octadecanoyl-CoA) (ACOAD8f)
   FAD + Stearoyl-CoA (n-C18:0CoA) <-> FADH2 + Trans-Octadec-2-enoyl-CoA  (cytosol)
   Genes: WP_080919912.1 or WP_080921363.1 or WP_080921832.1

50. 3-cis-2-trans-enoyl-CoA isomerase (CTECOAI8), EC 5.3.3.8
   Octadecenoyl-CoA (n-C18:1CoA) <-> Trans-Octadec-2-enoyl-CoA  (cytosol)
   Genes: WP_080919237.1 or WP_080921621.1

51. 3-hydroxyacyl-CoA dehydratase (3-hydroxyoctadecanoyl-CoA) (ECOAH8), EC 4.2.1.134
   (S)-3-Hydroxyoctadecanoyl-CoA <-> H2O + Trans-Octadec-2-enoyl-CoA  (cytosol)
   Genes: WP_080919237.1 or WP_080921621.1

52. 3-hydroxyacyl-CoA dehydrogenase (3-oxooctadecanoyl-CoA), peroxisomal (HACD8), EC 1.1.1.35
   3-Oxooctadecanoyl-CoA + H+ + NADH <-> (S)-3-Hydroxyoctadecanoyl-CoA + NAD+  (cytosol)
   Genes: WP_080919247.1 or WP_080919749.1

53. Acetyl-CoA C-acyltransferase (decanoyl-CoA) (r) (ACACT5r), EC 2.3.1.9
   3-Oxododecanoyl-CoA + CoA -> Acetyl-CoA + Decanoyl-CoA (n-C10:0CoA)  (cytosol)
   Genes: WP_080921362.1

54. CDP-Diacylglycerol pyrophostatase (Ecoli) (CDAPPA_EC)
   H2O + 0.02 CDPdiacylglycerol (E coli) -> CMP + 2 H+ + 0.02 Phosphatidate (E.coli)  (cytosol)

55. CDP-Diacylglycerol synthetase (Ecoli) (DASYN_EC)
   CTP + H+ + 0.02 Phosphatidate (E.coli) <-> Diphosphate + 0.02 CDPdiacylglycerol (E coli)  (cytosol)
   Genes: WP_080921929.1

56. 3-hydroxyacyl-CoA dehydrogenase (3-oxododecanoyl-CoA) (HACD5), EC 1.1.1.35
   3-Oxododecanoyl-CoA + H+ + NADH <-> (S)-3-Hydroxydodecanoyl-CoA + NAD+  (cytosol)
   Genes: WP_080919247.1 or WP_080919749.1

57. 3-hydroxyacyl-CoA dehydrogenase (3-oxododecanoyl-CoA) (HACD5i), EC 1.1.1.35
   (S)-3-Hydroxydodecanoyl-CoA + NAD+ -> 3-Oxododecanoyl-CoA + H+ + NADH  (cytosol)
   Genes: WP_080920724.1